heme b biosynthesis I (aerobic) in Minicystis rosea
Subsystem of Minicystis-rosea (paromita98/RECONSTRUCTION-OF-GENOME-SCALE-METABOLIC-MODEL), a genome-scale metabolic model of Minicystis rosea. It holds 4 reactions and 1 gene.

reaction | equation | compartment | EC | gene rule | PMID
rxn02288_c0: Uroporphyrinogen-III carboxy-lyase | 4 H+ + UroporphyrinogenIII => 4 CO2 + CoproporphyrinogenIII | cytosol | 4.1.1.37 | NZ_CP016211_1_10454961_10455983 | -
rxn02303_c0: Coproporphyrinogen:oxygen oxidoreductase(decarboxylating) | 2 H+ + O2 + CoproporphyrinogenIII => 2 CO2 + 2 H2O + ProtoporphyrinogenIX | cytosol | 1.3.3.3 | - | -
rxn12220_c0: coproporphyrinogen oxidase | 2 H+ + 2 O2 + CoproporphyrinogenIII => 2 CO2 + 2 H2O2 + ProtoporphyrinogenIX | cytosol | 1.3.3.3 | - | -
rxn03384_c0: Uroporphyrinogen I carboxy-lyase | 4 H+ + UroporphyrinogenI => 4 CO2 + CoproporphyrinogenI | cytosol | 4.1.1.37 | NZ_CP016211_1_10454961_10455983 | -